One subsystem of EMBL GEMs Bizionia argentinensis JUB59, a genome-scale metabolic model of Bizionia argentinensis JUB59: 3 reactions.
The model file names no subsystems; reactions are grouped by the subsystem or pathway that their identifiers have in BiGG, VMH, KEGG or MetaCyc, so a group may be only a fragment of its pathway.

reaction | equation | compartment | EC | gene rule | PMID
FAO10 | ATP + 9 CoA + 7 FAD + 8 H2O + 8 NAD+ + Octadecenoate (n-C18:1) → 9 Acetyl-CoA + AMP + 7 FADH2 + 8 H+ + 8 NADH + Diphosphate | cytosol | - | - | -
Fatty acid oxidation (octadecanoate) | ATP + 9 CoA + 8 FAD + 8 H2O + 8 NAD+ + Octadecanoate (n-C18:0) → 9 Acetyl-CoA + AMP + 8 FADH2 + 8 H+ + 8 NADH + Diphosphate | cytosol | - | - | -
Fatty acid synthase  n C140 | Dodecanoate (n-C12:0) + 3 H+ + Malonyl-CoA + 2 NADPH → CO2 + CoA + H2O + 2 NADP+ + Tetradecanoate (n-C14:0) | cytosol | 2.3.1.85 | - | -

Subsystem: Fatty Acid Metabolism